Organism: Maribacter litoralis. Proteins placed by automatic annotation (unreviewed entries).

Sub-pathway: phenylpyruvate from prephenate
Step 1 of 1: prephenate dehydratase (EC 4.2.1.51). Genes: MARI151_10679 (A0A653NHQ2)
  prephenate + H(+) = 3-phenylpyruvate + CO2 + H2O [RHEA:21648]

Pathway: L-phenylalanine biosynthesis (amino-acid biosynthesis) in Maribacter litoralis.
